Pathway: Cellular senescence - Pseudopodoces humilis (Tibetan ground-tit)
KEGG pathway phi04218
Organism: Pseudopodoces humilis (Tibetan ground-tit) (Eukaryotes > Animals > Birds > Passeriformes)
Projected from a reference pathway through KEGG orthologs, so not all of it need apply to this organism.
Class: Cellular Processes > Cell growth and death

Interactions and regulation (reference wiring, genes placed by orthology)
  Key: -> activation, -| inhibition, => induced expression, =| repressed expression, --- binding, -+- dissociation, ..> indirect effect, -/- lost interaction, ... state change.
  TGFB1/TGFB2/TGFB3 -> TGFBR1/TGFBR2/102099204 [TGFBR2]
  TGFBR1/TGFBR2/102099204 [TGFBR2] -> SMAD2/SMAD3/LOC148183267
  SMAD2/SMAD3/LOC148183267 => 102111222 [CDKN2B]/102111403 [CDKN2B]
  102111222 [CDKN2B]/102111403 [CDKN2B] -| the complex of CDK4/CDK6 + CCND1/CCND2/CCND3
  the complex of CDK4/CDK6 + CCND1/CCND2/CCND3 -| RB1/RBL1/RBL2 (phosphorylation)
  RB1/RBL1/RBL2 -| E2F1 group (E2F1, E2F2, E2F3, E2F5, E2F4)
  E2F1 group => MYBL2; FOXM1
  MYBL2 --- LIN9 group (LIN9, LIN37, LIN52, LIN54, RBBP4)
  FOXM1 --- LIN9 group
  CDK4/CDK6 --- CCND1/CCND2/CCND3
  PIK3CA group (PIK3CA, PIK3CD, PIK3CB, PIK3R2, PIK3R3, PIK3R1) -| FOXO1/FOXO3 (indirect effect)
  FOXO1/FOXO3 --- SMAD2/SMAD3/LOC148183267
  SIRT1 -| FOXO3
  FOXO3 => CDKN1A
  CDKN1A -| the complex of 102108666 [CDK2] + CCNA2/CCNA1; the complex of 102108666 [CDK2] + CCNE2/CCNE1; the complex of CDK4/CDK6 + CCND1/CCND2/CCND3
  the complex of CDK4/CDK6 + CCND1/CCND2/CCND3 -| RB1/RBL1/RBL2 (phosphorylation)
  the complex of 102108666 [CDK2] + CCNE2/CCNE1 -| RB1/RBL1/RBL2 (phosphorylation)
  the complex of 102108666 [CDK2] + CCNA2/CCNA1 -> MYBL2 (phosphorylation)
  PTEN -| Phosphatidylinositol-3,4,5-trisphosphate
  Phosphatidylinositol-3,4,5-trisphosphate -> AKT1/AKT3
  AKT1/AKT3 -| FOXO3; TSC1/TSC2 (phosphorylation)
  TSC1/TSC2 -| RHEB
  RHEB -> MTOR
  MTOR -> TP53 (indirect effect)
  TP53 => CDKN1A
  the complex of SMAD2/SMAD3/LOC148183267 + FOXO1/FOXO3 => CDKN1A
  CDKN1A -| the complex of 102108666 [CDK2] + CCNE2/CCNE1
  the complex of 102108666 [CDK2] + CCNE2/CCNE1 -| RB1/RBL1/RBL2 (phosphorylation)
  102108666 [CDK2] --- CCNE2/CCNE1
  KRAS group (KRAS, NRAS, RRAS2, MRAS, HRAS) -> PIK3CA group; RASSF5; RAF1
  KRAS group -> Hydroxyl radical/Hydrogen peroxide
  PIK3CA group -> Phosphatidylinositol-3,4,5-trisphosphate
  RASSF5 -> HIPK2 group (HIPK2, HIPK3, HIPK1, HIPK4); PPP1CA/PPP1CC/PPP1CB
  HIPK2 group -> TP53 (phosphorylation)
  PPP1CA/PPP1CC/PPP1CB -> RB1/RBL1/RBL2 (dephosphorylation)
  RAF1 -> MAP2K1/MAP2K2 (phosphorylation)
  MAP2K1/MAP2K2 -> MAPK1 (phosphorylation)
  MAPK1 -> ETS1; MAPK11 group (MAPK11, MAPK12, MAPK13, MAPK14) (phosphorylation)
  MAPK11 group -> TP53 (phosphorylation)
  TP53 -> GADD45A/GADD45G/GADD45B
  GADD45A/GADD45G/GADD45B -| the complex of CDK1 + CCNB2/CCNB3
  Hydroxyl radical/Hydrogen peroxide -> MAP2K3/MAP2K6
  MAP2K3/MAP2K6 -> MAPK11 group (phosphorylation)
  the complex of RASSF5 + BTRC/FBXW11 -| MDM2
  MDM2 -| TP53
  the complex of MRE11 + RAD50 + NBN --- RAD50
  the complex of MRE11 + RAD50 + NBN -> ATM (phosphorylation)
  ATM -| SQSTM1
  ATM -> CHEK2 (phosphorylation)
  CHEK2 -> TP53 (phosphorylation)
  SQSTM1 -| GATA4
  GATA4 => TRAF3IP2
  TRAF3IP2 -> NFKB1/RELA (indirect effect)
  the complex of RAD9A/RAD9B + RAD1 + HUS1 --- RAD1
  the complex of RAD9A/RAD9B + RAD1 + HUS1 -> ATR (phosphorylation)
  ATR -> CHEK1 (phosphorylation)
  ATR -| SQSTM1
  CHEK1 -> TP53 (phosphorylation)
  CHEK1 -| CDC25A (phosphorylation)
  CDC25A -> the complex of CDK1 + CCNB2/CCNB3; the complex of 102108666 [CDK2] + CCNE2/CCNE1; the complex of CDK4/CDK6 + CCND1/CCND2/CCND3
  the complex of 102108666 [CDK2] + CCNE2/CCNE1 -| RB1/RBL1/RBL2 (phosphorylation)
  the complex of CDK4/CDK6 + CCND1/CCND2/CCND3 -| RB1/RBL1/RBL2 (phosphorylation)
  SIRT1 -| TP53
  102108666 [CDK2] --- CCNA2/CCNA1
  CDK1 --- CCNB2/CCNB3
  Sirolimus -| MTOR
  MTOR -| EIF4EBP1 (phosphorylation)
  MAPKAPK2 -| ZFP36L1/ZFP36L2 (phosphorylation)
  Calcium cation -> CALML4 group (CALML4, CALM1, CALM2, LOC102106395); CAPN11/CAPN1/CAPN2
  CALML4 group -> PPP3CC group (PPP3CC, PPP3CB, PPP3CA, PPP3R1)
  PPP3CC group -> NFATC1/NFATC2/NFATC3 (dephosphorylation)
  SLC25A4/SLC25A5/SLC25A6 --- the complex of SLC25A4/SLC25A5/SLC25A6 + VDAC1/VDAC2/VDAC3 + PPID

Genes
  PIK3CA (102099156): phosphatidylinositol 4,5-bisphosphate 3-kinase catalytic subunit alpha isoform [K00922; EC 2.7.1.153]
  PIK3CD (102103635): phosphatidylinositol 4,5-bisphosphate 3-kinase catalytic subunit delta isoform [K00922; EC 2.7.1.153]
  PIK3CB (102106643): phosphatidylinositol 4,5-bisphosphate 3-kinase catalytic subunit beta isoform [K00922; EC 2.7.1.153]
  PTEN (102106703): phosphatidylinositol 3,4,5-trisphosphate 3-phosphatase and dual-specificity protein phosphatase PTEN isoform X2 [K01110; EC 3.1.3.16, 3.1.3.48, 3.1.3.67]
  CAPN11 (102099356): calpain-11 [K01367; EC 3.4.22.52]
  CAPN1 (102102785): calpain-1 catalytic subunit [K01367; EC 3.4.22.52]
  CDK1 (102104995): cyclin-dependent kinase 1 isoform X1 [K02087; EC 2.7.11.22, 2.7.11.23]
  CDK4 (102103942): cyclin-dependent kinase 4 [K02089; EC 2.7.11.22]
  CDK6 (102114646): cyclin-dependent kinase 6 [K02091; EC 2.7.11.22]
  LOC102106395 (102106395): calmodulin, striated muscle [K02183]
  CALML4 (102106737): calmodulin-like protein 4 [K02183]
  CALM1 (102108986): calmodulin [K02183]
  CALM2 (102114456): calmodulin [K02183]
  102108666: cyclin-dependent kinase 2 [K02206; EC 2.7.11.22]
  CHEK1 (102103508): serine/threonine-protein kinase Chk1 [K02216; EC 2.7.11.1]
  NFKB1 (102106412): nuclear factor NF-kappa-B p105 subunit [K02580]
  PIK3R2 (102106897): phosphatidylinositol 3-kinase regulatory subunit beta [K02649]
  PIK3R3 (102112482): phosphatidylinositol 3-kinase regulatory subunit gamma isoform X2 [K02649]
  PIK3R1 (102114750): phosphatidylinositol 3-kinase regulatory subunit alpha isoform X1 [K02649]
  ETS1 (102101791): C-ets-1 [K02678]
  RAD1 (102099830): cell cycle checkpoint protein RAD1 [K02830; EC 3.1.11.2]
  HRAS (102101219): GTPase HRas [K02833]
  BTRC (102101586): F-box/WD repeat-containing protein 1A isoform X1 [K03362]
  FBXW11 (102103643): F-box/WD repeat-containing protein 11 isoform X1 [K03362]
  CAPN2 (102111446): calpain-2 catalytic subunit [K03853; EC 3.4.22.53]
  PPP3CC (102100025): serine/threonine-protein phosphatase 2B catalytic subunit gamma isoform isoform X3 [K04348; EC 3.1.3.16]
  PPP3CB (102106610): serine/threonine-protein phosphatase 2B catalytic subunit beta isoform isoform X4 [K04348; EC 3.1.3.16]
  PPP3CA (102109818): serine/threonine-protein phosphatase 2B catalytic subunit alpha isoform isoform X1 [K04348; EC 3.1.3.16]
  RAF1 (102103825): RAF proto-oncogene serine/threonine-protein kinase isoform X1 [K04366; EC 2.7.11.1]
  MAP2K1 (102110075): dual specificity mitogen-activated protein kinase kinase 1 [K04368; EC 2.7.12.2]
  MAP2K2 (102102285): dual specificity mitogen-activated protein kinase kinase 2 [K04369; EC 2.7.12.2]
  MAPK1 (102102818): mitogen-activated protein kinase 1 [K04371; EC 2.7.11.24]
  MYC (102108851): myc proto-oncogene protein [K04377]
  102099204: TGF-beta receptor type-2-like [K04388; EC 2.7.11.30]
  TGFBR2 (102112281): TGF-beta receptor type-2 [K04388; EC 2.7.11.30]
  GADD45A (102102492): growth arrest and DNA damage-inducible protein GADD45 alpha [K04402]
  GADD45G (102109500): growth arrest and DNA damage-inducible protein GADD45 gamma [K04402]
  GADD45B (102109553): growth arrest and DNA damage-inducible protein GADD45 beta [K04402]
  MAP2K3 (102109535): dual specificity mitogen-activated protein kinase kinase 3 [K04432; EC 2.7.12.2]
  MAP2K6 (102105268): dual specificity mitogen-activated protein kinase kinase 6 [K04433; EC 2.7.12.2]
  MAPK11 (102109820): mitogen-activated protein kinase 11 [K04441; EC 2.7.11.24]
  MAPK12 (102110009): mitogen-activated protein kinase 12 isoform X2 [K04441; EC 2.7.11.24]
  MAPK13 (102110807): mitogen-activated protein kinase 13 isoform X1 [K04441; EC 2.7.11.24]
  MAPK14 (102111004): mitogen-activated protein kinase 14 isoform X1 [K04441; EC 2.7.11.24]
  MAPKAPK2 (102106065): MAP kinase-activated protein kinase 2 [K04443; EC 2.7.11.1]
  NFATC1 (102114296): nuclear factor of activated T-cells, cytoplasmic 1 isoform X1 [K04446]
  TP53 (102101491): cellular tumor antigen p53 [K04451]
  AKT1 (102104813): RAC-alpha serine/threonine-protein kinase [K04456; EC 2.7.11.1]
  AKT3 (102112828): RAC-gamma serine/threonine-protein kinase [K04456; EC 2.7.11.1]
  SMAD2 (102100805): mothers against decapentaplegic homolog 2 isoform X1 [K04500]
  LOC148183267 (148183267): mothers against decapentaplegic homolog 2 [K04500]
  CCND1 (102099659): G1/S-specific cyclin-D1 [K04503]
  TGFBR1 (102113190): TGF-beta receptor type-1 isoform X1 [K04674; EC 2.7.11.30]
  RBL1 (102103337): retinoblastoma-like protein 1 isoform X3 [K04681]
  E2F5 (102101691): transcription factor E2F5 [K04682]
  E2F4 (102108638): transcription factor E2F4 isoform X1 [K04682]
  102111222: cyclin-dependent kinase inhibitor 2B [K04685]
  102111403: cyclin-dependent kinase inhibitor 2B [K04685]
  ATM (102099369): serine-protein kinase ATM isoform X1 [K04728; EC 2.7.11.1]
  RELA (102105891): transcription factor p65 [K04735]
  CACNA1D (102103301): voltage-dependent L-type calcium channel subunit alpha-1D [K04851]
  ITPR1 (102107950): inositol 1,4,5-trisphosphate receptor type 1 [K04958]
  ITPR2 (102112318): inositol 1,4,5-trisphosphate receptor type 2 isoform X1 [K04959]
  ITPR3 (102109497): inositol 1,4,5-trisphosphate receptor type 3 isoform X1 [K04960]
  TRPV4 (102106437): transient receptor potential cation channel subfamily V member 4 [K04973]
  TRPM7 (102106298): transient receptor potential cation channel subfamily M member 7 [K04982; EC 2.7.11.1]
  IL6 (102109522): interleukin-6 [K05405]
  VDAC1 (102099691): voltage-dependent anion-selective channel protein 1 [K05862]
  SLC25A4 (102105225): ADP/ATP translocase 1 [K05863]
  SLC25A5 (102110337): ADP/ATP translocase 2 [K05863]
  SLC25A6 (102112843): ADP/ATP translocase 3 [K05863]
  PPID (102109036): peptidyl-prolyl cis-trans isomerase D [K05864; EC 5.2.1.8]
  PPP3R1 (102111343): calcineurin subunit B type 1 [K06268]
  PPP1CA (102099963): serine/threonine-protein phosphatase PP1-alpha catalytic subunit [K06269; EC 3.1.3.16]
  PPP1CC (102101654): serine/threonine-protein phosphatase PP1-gamma catalytic subunit [K06269; EC 3.1.3.16]
  PPP1CB (102114757): serine/threonine-protein phosphatase PP1-beta catalytic subunit [K06269; EC 3.1.3.16]
  RB1 (102105165): retinoblastoma-associated protein [K06618]
  E2F3 (102099157): transcription factor E2F3 isoform X1 [K06620]
  CDKN1A (102112135): cyclin-dependent kinase inhibitor 1 [K06625]
  CCNE2 (102111744): G1/S-specific cyclin-E2 isoform X2 [K06626]
  CCNE1 (102114128): G1/S-specific cyclin-E1 [K06626]
  CCNA2 (102106141): cyclin-A2 isoform X1 [K06627]
  CCNA1 (102112787): cyclin-A1 [K06627]
  ATR (102109906): serine/threonine-protein kinase ATR isoform X1 [K06640; EC 2.7.11.1]
  CHEK2 (102110514): serine/threonine-protein kinase Chk2 [K06641; EC 2.7.11.1]
  MDM2 (102099986): E3 ubiquitin-protein ligase Mdm2 isoform X1 [K06643; EC 2.3.2.27]
  CDC25A (102104005): M-phase inducer phosphatase 1 isoform X1 [K06645; EC 3.1.3.48]
  FOXO1 (102099738): forkhead box protein O1 [K07201]
  MTOR (102108233): serine/threonine-protein kinase mTOR isoform X2 [K07203; EC 2.7.11.1]
  EIF4EBP1 (102105579): eukaryotic translation initiation factor 4E-binding protein 1 [K07205]
  TSC1 (102103020): hamartin [K07206]
  TSC2 (102110699): tuberin isoform X1 [K07207]
  RHEB (102105874): GTP-binding protein Rheb [K07208]
  KRAS (102112893): GTPase KRas [K07827]
  NRAS (102110285): GTPase NRas [K07828]
  RRAS2 (102110989): ras-related protein R-Ras2 [K07830]
  MRAS (102111139): ras-related protein M-Ras [K07831]
  RASSF5 (102105262): Ras association domain-containing protein 5 [K08015]
  HIPK2 (102099588): homeodomain-interacting protein kinase 2 isoform X1 [K08826; EC 2.7.11.1]
  HIPK3 (102100086): homeodomain-interacting protein kinase 3 [K08826; EC 2.7.11.1]
  HIPK1 (102109198): homeodomain-interacting protein kinase 1 isoform X1 [K08826; EC 2.7.11.1]
  HIPK4 (102109676): homeodomain-interacting protein kinase 4 [K08826; EC 2.7.11.1]
  GATA4 (102102578): GATA-binding protein 4 [K09183]
  E2F2 (102101185): transcription factor E2F2 [K09389]
  FOXM1 (102113960): forkhead box protein M [K09406]
  FOXO3 (102100166): forkhead box protein O3 [K09408]
  102107861: interleukin-8 [K10030]
  102108052: interleukin-8-like [K10030]
  102111480: interleukin-8-like [K10030]
  IGFBP3 (102109965): insulin-like growth factor-binding protein 3 [K10138]
  CCND2 (102114518): G1/S-specific cyclin-D2 isoform X1 [K10151]
  CCND3 (102106455): G1/S-specific cyclin-D3 [K10152]
  RBBP4 (102101050): histone-binding protein RBBP4 isoform X1 [K10752]
  MRE11 (102107698): double-strand break repair protein MRE11A isoform X1 [K10865]
  RAD50 (102112616): DNA repair protein RAD50 [K10866; EC 3.6.-.-]
  NBN (102100518): nibrin isoform X1 [K10867]
  HUS1 (102105694): checkpoint protein HUS1 isoform X1 [K10903]
  RAD9A (102099774): cell cycle checkpoint control protein RAD9A [K10994; EC 3.1.11.2]
  RAD9B (102101900): LOW QUALITY PROTEIN: cell cycle checkpoint control protein RAD9B [K10995]
  SIRT1 (102101980): NAD-dependent protein deacetylase sirtuin-1 [K11411; EC 2.3.1.286]
  TGFB1 (102112781): transforming growth factor beta-1 [K13375]
  TGFB2 (102114598): transforming growth factor beta-2 [K13376]
  TGFB3 (102102248): transforming growth factor beta-3 [K13377]
  SQSTM1 (102110080): sequestosome-1 isoform X1 [K14381]
  VDAC2 (102102486): voltage-dependent anion-selective channel protein 2 [K15040]
  VDAC3 (102100744): voltage-dependent anion-selective channel protein 3 isoform X1 [K15041]
  RBL2 (102106505): retinoblastoma-like protein 2 [K16332]
  NFATC2 (102111394): nuclear factor of activated T-cells, cytoplasmic 2 isoform X1 [K17332]
  NFATC3 (102105250): nuclear factor of activated T-cells, cytoplasmic 3 isoform X1 [K17333]
  E2F1 (102114020): transcription factor E2F1 [K17454]
  ZFP36L1 (102107411): zinc finger protein 36, C3H1 type-like 1 [K18753]
  ZFP36L2 (102108450): zinc finger protein 36, C3H1 type-like 2 [K18753]
  MCU (102100271): calcium uniporter protein, mitochondrial [K20858]
  TRAF3IP2 (102112913): adaptor protein CIKS [K21124]
  MYBL2 (102113682): myb-related protein B [K21769]
  CCNB2 (102109952): G2/mitotic-specific cyclin-B2 [K21770]
  CCNB3 (102112498): G2/mitotic-specific cyclin-B3 [K21771]
  LIN9 (102108512): protein lin-9 [K21773]
  LIN37 (102108190): protein lin-37 [K21774]
  LIN52 (102106358): protein lin-52 [K21775]
  LIN54 (102110227): protein lin-54 [K21776]
  SMAD3 (102110827): mothers against decapentaplegic homolog 3 isoform X1 [K23605]
